One subsystem of EMBL GEMs Hyphomonas jannaschiana VP2, a genome-scale metabolic model of Hyphomonas jannaschiana VP2: 4 reactions and 6 genes.
The model file names no subsystems; reactions are grouped by the subsystem or pathway that their identifiers have in BiGG, VMH, KEGG or MetaCyc, so a group may be only a fragment of its pathway.

1. Glycerol-3-phosphate dehydrogenase (FAD), EC 1.1.99.5
   Flavin adenine dinucleotide oxidized + Glycerol 3-phosphate -> Dihydroxyacetone phosphate + Flavin adenine dinucleotide reduced  (cytosol)
   Genes: WP_035581485.1

2. Inositol 2-dehydrogenase, EC 1.1.1.18
   Myo-Inositol + Nicotinamide adenine dinucleotide -> H+ + Nicotinamide adenine dinucleotide - reduced + 2-Inosose  (cytosol)
   Genes: WP_035576796.1

3. 3-oxoacid CoA-transferase (Succinyl-CoA: acetoacetate), EC 2.8.3.5
   Acetoacetate + Succinyl-CoA -> Acetoacetyl-CoA + Succinate  (cytosol)
   Genes: WP_035576972.1 or WP_035576973.1 or WP_051597355.1 or (WP_035576972.1 and WP_035576973.1)

4. Pyruvate,phosphate dikinase., EC 2.7.9.1
   ATP + Phosphate + Pyruvate -> AMP + H+ + Phosphoenolpyruvate + Diphosphate  (cytosol)
   Genes: WP_035581928.1

Subsystem: Central Metabolism